Organism: Smithornis capensis. Proteins placed by automatic annotation (unreviewed entries).

Sub-pathway: kynurenate from L-kynurenine
Step 1 of 2: kynurenine--oxoglutarate transaminase (EC 2.6.1.7); cysteine-S-conjugate beta-lyase (EC 4.4.1.13); kynurenine--glyoxylate transaminase (EC 2.6.1.63). Genes: Kyat3 (SMICAP_R03265, A0A7K8QCT6)
  L-kynurenine + 2-oxoglutarate = kynurenate + L-glutamate + H2O [RHEA:65560]
  an S-substituted L-cysteine + H2O = a thiol + pyruvate + NH4(+) [RHEA:18121]
  L-kynurenine + glyoxylate = kynurenate + glycine + H2O [RHEA:65896]
  3-hydroxy-L-kynurenine + glyoxylate = xanthurenate + glycine + H2O [RHEA:65900]

Pathway: L-kynurenine degradation (amino-acid degradation) in Smithornis capensis.
